Nitrotoluene degradation in unclassified Flavonifractor (metagenomic species pangenome msp_0634)
Subsystem of Gut microbiome atlas model msp_0634, a genome-scale metabolic model of unclassified Flavonifractor (metagenomic species pangenome msp_0634). It holds 3 reactions.
The model file names no subsystems; reactions are grouped by the subsystem or pathway that their identifiers have in BiGG, VMH, KEGG or MetaCyc, so a group may be only a fragment of its pathway.

reaction | equation | compartment | EC | gene rule | PMID
rxn07804 | 2 NADPH + 2 H+ + Trinitrotoluene => H2O + 2 NADP + 4-Hydroxylamino-2,6-dinitrotoluene | cytosol | 1.-.-.- | - | -
rxn07807 | 2 NADH + 2 H+ + Trinitrotoluene => H2O + 2 NAD + 4-Hydroxylamino-2,6-dinitrotoluene | cytosol | 1.-.-.- | - | -
rxn07832 | 2 NADH + 2 H+ + Trinitrotoluene <=> H2O + 2 NAD + 2-Hydroxylamino-4,6-dinitrotoluene | cytosol | 1.-.-.- | - | -